D-ribose degradation in Palleronia abyssalis

Class: Carbohydrate metabolism. Proteins placed by automatic annotation (unreviewed entries).

Sub-pathway: D-ribose 5-phosphate from beta-D-ribopyranose
Step 2 of 2: ribokinase (EC 2.7.1.15). Genes: rbsK_1 (PAA8504_01079, A0A2R8BSW8), rbsK_2 (PAA8504_04253, A0A2R8C1U2)
  D-ribose + ATP = D-ribose 5-phosphate + ADP + H(+) [RHEA:13697]
